Chromatin organisation > DNA methylation > RNA-directed DNA methylation (RdDM) pathway > siRNA-integrating factor (AGO)
Brassica rapa, MapMan bin assignment (PLAZA 5.0)

Identifier: 12.5.1.13
Parent bin: Chromatin organisation > DNA methylation > RNA-directed DNA methylation (RdDM) pathway

Genes assigned to this bin (7):
BraA10t43982Z, BraA02t05621Z, BraA04t17629Z, BraA03t11106Z, BraA10t43970Z, BraA10t43971Z, BraA07t29514Z
